Selenocompound metabolism in Bifidobacteriaceae bacterium N170
Subsystem of 2021364.4 (emmamglass/Gardnerella_Pangenome), a genome-scale metabolic model of Bifidobacteriaceae bacterium N170. It holds 6 reactions and 16 genes.
The model file names no subsystems; reactions are grouped by the subsystem or pathway that their identifiers have in BiGG, VMH, KEGG or MetaCyc, so a group may be only a fragment of its pathway.
The model names genes by KEGG entries, such as azt:TSH58p_03810. These are probably homologs, not this organism's own genes.

reaction | equation | compartment | EC | gene rule | PMID
ATP:selenate adenylyltransferase | Selenate + ATP ⇌ PPi + Adenylylselenate | cytosol | 2.7.7.4 | azt:TSH58p_03810 or abq:ABAZ39_06030 or rpd:RPD_1153 or gak:X907_0578 or rpe:RPE_1761 or pmob:HG718_01310 | -
CHLREDRAFT_179884 aminotransferase-like protein [SP:A8JGE3_CHLRE] | Selenocysteine + AH2 ⇌ L-Alanine + Selenide + A | cytosol | 4.4.1.16 | cuj:CUL131002_1183c or gvh:HMPREF9231_1026 or rvi:RVIR1_05940 | -
Hydrogen selenide:NADP+ oxidoreductase | Selenite + 3 NADPH + 4 H+ ⇌ 3 H2O + 3 NADP + Selenide | cytosol | 1.8.1.-, 1.8.1.9 | psyh:D0S48_18060 or tsm:ASU32_13775 or gvg:HMPREF0421_20118 or cmr:Cycma_1744 | -
5-methyltetrahydropteroyltri-L-glutamate:L-selenohomocysteine Se-methyltransferase | 5-Methyltetrahydropteroyltri-L-glutamate + Selenohomocysteine ⇌ Tetrahydropteroyltri-L-glutamate + Selenomethionine | cytosol | 2.1.1.13, 2.1.1.14 | daa:AKL17_2636 or gvg:HMPREF0421_20744 | -
Selenomethionine:tRNAMet ligase (AMP-forming) | ATP + 2 H+ + Selenomethionine + tRNA(Met) ⇌ Selenomethionyl-tRNA(Met) + PPi + AMP | cytosol | 6.1.1.10 | gvg:HMPREF0421_20283 | -
methaneselenol:NADP+ oxidoreductase | Methylselenic acid + 2 NADPH + 3 H+ ⇌ Methaneselenol + 2 H2O + 2 NADP | cytosol | 1.8.1.9 | psyh:D0S48_18060 or tsm:ASU32_13775 or gvg:HMPREF0421_20118 or cmr:Cycma_1744 | -

Genes: azt:TSH58p_03810, abq:ABAZ39_06030, rpd:RPD_1153, gak:X907_0578, rpe:RPE_1761, pmob:HG718_01310, cuj:CUL131002_1183c, gvh:HMPREF9231_1026, rvi:RVIR1_05940, daa:AKL17_2636, gvg:HMPREF0421_20744, psyh:D0S48_18060, tsm:ASU32_13775, gvg:HMPREF0421_20118, cmr:Cycma_1744, gvg:HMPREF0421_20283